Pathway: Cationic antimicrobial peptide (CAMP) resistance - Methanosarcina horonobensis
KEGG pathway mhor01503
Organism: Methanosarcina horonobensis (Prokaryotes > Archaea > Methanobacteriota > Methanosarcina)
Genes are placed on KEGG's reference pathway by orthology. The organism may not use every step.
Class: Human Diseases > Drug resistance: antimicrobial

Genes:
MSHOH_1749: hypothetical protein [K14205; EC 2.3.2.3]
